Glyoxylate Metabolism in Actinoplanes regularis DSM 43151
Subsystem of EMBL GEMs Actinoplanes regularis DSM 43151, a genome-scale metabolic model of Actinoplanes regularis DSM 43151. It holds 3 reactions and 2 genes.
The model file names no subsystems; reactions are grouped by the subsystem or pathway that their identifiers have in BiGG, VMH, KEGG or MetaCyc, so a group may be only a fragment of its pathway.

1. Glycerate kinase, EC 2.7.1.31
   ATP + (R)-Glycerate -> 3-Phospho-D-glycerate + ADP + H+  (cytosol)
   Genes: WP_089292406.1

2. Glycolate dehydrogenase (NAD), EC 1.1.1.79
   Glyoxylate + H+ + NADH -> Glycolate + NAD+  (cytosol)
   Genes: WP_089294608.1

3. OXACOAL, EC 6.2.1.8
   ATP + CoA + Oxalate -> AMP + Oxalyl-CoA + Diphosphate  (cytosol)

Genes: WP_089292406.1, WP_089294608.1